Aminobenzoate degradation - Stigmatella aurantiaca
KEGG pathway sur00627
Organism: Stigmatella aurantiaca (Prokaryotes > Bacteria > Myxococcota > Stigmatella)
Projected from a reference pathway through KEGG orthologs, so not all of it need apply to this organism.
Class: Metabolism > Xenobiotics biodegradation and metabolism

Reactions:
  Benzoyl phosphate => Benzoate. Benzoyl phosphate + H2O <=> Benzoate + Orthophosphate (R01421, EC 3.6.1.7). Catalysed by acylphosphatase: acyP (STAUR_6318).
  4-Hydroxybenzoate => 4-Hydroxybenzoyl-CoA. ATP + 4-Hydroxybenzoate + CoA <=> AMP + Diphosphate + 4-Hydroxybenzoyl-CoA (R01300, EC 6.2.1.27). Catalysed by 4-hydroxybenzoate-CoA ligase: STAUR_3224.
  Benzoate => Benzoyl-CoA. ATP + Benzoate + CoA <=> AMP + Diphosphate + Benzoyl-CoA (R01422, EC 6.2.1.25). Catalysed by 4-hydroxybenzoate-CoA ligase: STAUR_3224.
  Hydroxylaminobenzene => 2-Aminophenol. 2-Aminophenol <=> Hydroxylaminobenzene (R05383, EC 5.4.4.1). Catalysed by (hydroxyamino)benzene mutase: STAUR_6960.
  Links Ferulate and Feruloyl-CoA. Ferulate + CoA + ATP <=> Feruloyl-CoA + Products of ATP breakdown (R05744, EC 6.2.1.34). Catalysed by trans-feruloyl-CoA synthase: STAUR_0280.
  Benzamide => Benzoate. Benzamide + H2O <=> Benzoate + Ammonia (R05590, EC 3.5.1.4). Catalysed by amidase: STAUR_1660, STAUR_4161.
